Organism: Kitasatospora kifunensis. Proteins placed by automatic annotation (unreviewed entries).

Member: apolipoprotein N-acyltransferase (EC 2.3.1.269). Genes: lnt (FHR34_000674, A0A7W7QXL8), lnt (FHR34_001101, A0A7W7VTT6), lnt (FHR34_005962, A0A7W7VYR4)
  N-terminal S-1,2-diacyl-sn-glyceryl-L-cysteinyl-[lipoprotein] + a glycerophospholipid = N-acyl-S-1,2-diacyl-sn-glyceryl-L-cysteinyl-[lipoprotein] + a 2-acyl-sn-glycero-3-phospholipid + H(+) [RHEA:48228]

Pathway: lipoprotein biosynthesis (N-acyl transfer) (protein modification) in Kitasatospora kifunensis.
